MapMan bin: Cell wall organisation > pectin > rhamnogalacturonan I > modification and degradation > beta-galactosidase (BGAL)
Species: Setaria viridis
Database: MapMan bin assignment (PLAZA 5.0)
Identifier: 21.3.2.2.3
Parent bin: Cell wall organisation > pectin > rhamnogalacturonan I > modification and degradation

Genes assigned to this bin (12):
LOC117838862, LOC117841053, LOC117845073, LOC117847672, LOC117848157, LOC117848665, LOC117848666, LOC117852814, LOC117853821, LOC117855786, LOC117858142, LOC117861441
